Organism: Triticum aestivum
Source: MapMan bin assignment (PLAZA 5.0)

Component PIG-K (6):
- LOC123107509 (putative GPI-anchor transamidase)
- LOC123127318 (putative GPI-anchor transamidase)
- LOC123136994 (putative GPI-anchor transamidase)
- LOC123144395 (putative GPI-anchor transamidase)
- LOC123180184 (putative GPI-anchor transamidase)
- LOC123188746 (putative GPI-anchor transamidase)

Component PIG-S (4):
LOC123062981, LOC123071860, LOC123080175, LOC123160019

Component PIG-T (5):
- LOC123086457 (GPI transamidase component PIG-T)
- LOC123091536 (GPI transamidase component PIG-T)
- LOC123096497 (GPI transamidase component PIG-T)
- LOC123131211 (GPI transamidase component PIG-T-like)
- LOC123145957 (GPI transamidase component PIG-T-like)

Component PIG-U (4):
LOC123126164, LOC123044279, LOC123052162, LOC123188018

Component GAA1 (3):
- LOC123061861 (glycosylphosphatidylinositol anchor attachment 1 protein)
- LOC123070554 (glycosylphosphatidylinositol anchor attachment 1 protein)
- LOC123078964 (glycosylphosphatidylinositol anchor attachment 1 protein)

MapMan bin: Protein modification > lipidation > glycophosphatidylinositol (GPI) anchor addition > GPI transamidase complex
Identifier: 18.3.4.2
Parent bin: Protein modification > lipidation > glycophosphatidylinositol (GPI) anchor addition
Child terms with annotated genes: Protein modification > lipidation > glycophosphatidylinositol (GPI) anchor addition > GPI transamidase complex > component PIG-K (6); Protein modification > lipidation > glycophosphatidylinositol (GPI) anchor addition > GPI transamidase complex > component PIG-S (4); Protein modification > lipidation > glycophosphatidylinositol (GPI) anchor addition > GPI transamidase complex > component PIG-T (5); Protein modification > lipidation > glycophosphatidylinositol (GPI) anchor addition > GPI transamidase complex > component PIG-U (4); Protein modification > lipidation > glycophosphatidylinositol (GPI) anchor addition > GPI transamidase complex > component GAA1 (3)
